Ribosome - Mycoplasma leachii PG50
KEGG pathway mlc03010
Organism: Mycoplasma leachii PG50 (Prokaryotes > Bacteria > Mycoplasmatota > Mycoplasma)
Derived from the reference map by orthology, which does not show that the pathway is active here.
Class: Genetic Information Processing > Translation

[Genes]
  rpsB (MSB_A0385): ribosomal protein S2 [K02967]
  rpsC (MSB_A0708): ribosomal protein S3 [K02982]
  rpsD (MSB_A0286): ribosomal protein S4 [K02986]
  rpsE (MSB_A0697): ribosomal protein S5 [K02988]
  rpsF (MSB_A0030): ribosomal protein S6 [K02990]
  rpsG (MSB_A0202): ribosomal protein S7 [K02992]
  rpsH (MSB_A0700): ribosomal protein S8 [K02994]
  rpsI (MSB_A0680): ribosomal protein S9 [K02996]
  rpsJ (MSB_A0715): ribosomal protein S10 [K02946]
  rpsK (MSB_A0689): 30S ribosomal protein S11 [K02948]
  rpsL (MSB_A0201): ribosomal protein S12 [K02950]
  rpsM (MSB_A0690): 30S ribosomal protein S13 [K02952]
  rpsN (MSB_A0701): ribosomal protein S14p/S29e [K02954]
  rpsO (MSB_A0344): ribosomal protein S15 [K02956]
  rpsP (MSB_A0567): ribosomal protein S16 [K02959]
  rpsQ (MSB_A0705): 30S ribosomal protein S17 [K02961]
  rpsR (MSB_A0032): ribosomal protein S18 [K02963]
  rpsS (MSB_A0710): ribosomal protein S19 [K02965]
  rpsT (MSB_A0863): ribosomal protein S20 [K02968]
  rpsU (MSB_A0446): ribosomal protein S21 [K02970]
  rplA (MSB_A0107): ribosomal protein L1 [K02863]
  rplB (MSB_A0711): ribosomal protein L2 [K02886]
  rplC (MSB_A0714): 50S ribosomal protein L3 [K02906]
  rplD (MSB_A0713): 50S ribosomal protein L4 [K02926]
  MSB_A0702: ribosomal L5P C-terminal domain protein [K02931]
  rplF (MSB_A0699): ribosomal protein L6 [K02933]
  rplL (MSB_A0116): ribosomal protein L7/L12 [K02935]
  rplI (MSB_A0150): ribosomal protein L9 [K02939]
  rplJ (MSB_A0115): ribosomal protein L10 [K02864]
  rplK (MSB_A0106): ribosomal protein L11 [K02867]
  rplM (MSB_A0681): ribosomal protein L13 [K02871]
  rplN (MSB_A0704): ribosomal protein L14 [K02874]
  rplO (MSB_A0696): ribosomal protein L15 [K02876]
  rplP (MSB_A0707): ribosomal protein L16 [K02878]
  rplQ (MSB_A0687): ribosomal protein L17 [K02879]
  rplR (MSB_A0698): ribosomal protein L18 [K02881]
  rplS (MSB_A0564): ribosomal protein L19 [K02884]
  rplT (MSB_A0245): ribosomal protein L20 [K02887]
  rplU (MSB_A0426): ribosomal protein L21 [K02888]
  rplV (MSB_A0709): ribosomal protein L22 [K02890]
  rplW (MSB_A0712): ribosomal protein L23 [K02892]
  rplX (MSB_A0703): ribosomal protein L24 [K02895]
  rpmA (MSB_A0428): ribosomal protein L27 [K02899]
  rpmB (MSB_A0501): ribosomal protein L28 [K02902]
  rpmC (MSB_A0706): ribosomal protein L29 [K02904]
  rpmE (MSB_A0190): ribosomal protein L31 [K02909]
  rpmF (MSB_A0400): ribosomal protein L32 [K02911]
  rpmG (MSB_A0156): ribosomal protein L33 [K02913]
  rpmH (MSB_A0931): ribosomal protein L34 [K02914]
  rpmI (MSB_A0246): ribosomal protein L35 [K02916]
  rpmJ (MSB_A0691): ribosomal protein L36 [K02919]
  rrs_1 (MSB_A0392): 16S ribosomal RNA [K01977]
  rrs_2 (MSB_A0878): 16S ribosomal RNA [K01977]
  rrl_2 (MSB_A0879): 23S ribosomal RNA [K01980]
  rrl_1 (MSB_A0393): 23S ribosomal RNA [K01980]
  rrf_1 (MSB_A0394): 5S ribosomal RNA [K01985]
  rrf_2 (MSB_A0880): 5S ribosomal RNA [K01985]
